Siroheme biosynthesis in Advenella mimigardefordensis DPN7

Class: Porphyrin-containing compound metabolism. Proteins placed by automatic annotation (unreviewed entries).

Sub-pathway: precorrin-2 from uroporphyrinogen III
Step 1 of 1: uroporphyrinogen-III C-methyltransferase (EC 2.1.1.107); sirohydrochlorin ferrochelatase (EC 4.99.1.4); precorrin-2 dehydrogenase (EC 1.3.1.76). Genes: cysG (MIM_c29710, W0PHV4)
  uroporphyrinogen III + 2 S-adenosyl-L-methionine = precorrin-2 + 2 S-adenosyl-L-homocysteine + H(+) [RHEA:32459]
  siroheme + 2 H(+) = sirohydrochlorin + Fe(2+) [RHEA:24360]
  precorrin-2 + NAD(+) = sirohydrochlorin + NADH + 2 H(+) [RHEA:15613]

Not placed at a step:
Other members. Genes: cobA (MIM_c09460, W0PCA5)
